Pyruvate fermentation to lactate in Alkalicoccus daliensis

Class: Fermentation. Proteins placed by automatic annotation (unreviewed entries).

Sub-pathway: (S)-lactate from pyruvate
Step 1 of 1: L-lactate dehydrogenase (EC 1.1.1.27). Genes: ldh (SAMN04488053_101791, A0A1H0B832)
  (S)-lactate + NAD(+) = pyruvate + NADH + H(+) [RHEA:23444]
